Organism: Pseudomonas nabeulensis. Proteins placed by automatic annotation (unreviewed entries).

Sub-pathway: glutaryl-CoA from L-lysine
Step 6 of 6: dihydrolipoyllysine-residue succinyltransferase (EC 2.3.1.61). Genes: DYL61_04585 (A0A4Z0B9V6)
  N(6)-[(R)-dihydrolipoyl]-L-lysyl-[protein] + succinyl-CoA = N(6)-[(R)-S(8)-succinyldihydrolipoyl]-L-lysyl-[protein] + CoA [RHEA:15213]

Pathway: L-lysine degradation via saccharopine pathway (amino-acid degradation) in Pseudomonas nabeulensis.
